Organism: Rattus norvegicus (translated from human by orthology)
Evidence: text mining, prediction, high-throughput screens or automatic expansion of pathway diagrams; not curated as such by hand

Text-mined or predicted regulation:
- Transcription factors without a cited paper, each regulates transcription of [this gene product]: A0A8I5ZMQ8, Egr1, Ets1, Fos, Gata3, Hnf4a, Mitf, Zfp263 [PAZAR, DoRothEA confidence D]; Hbp1, Ikzf1, Zeb2 [ReMap, DoRothEA confidence D]

Target: Septin8
Identifier: A0A0G2K7G7